Organism: Mitsuaria 7, genome GCF_001653795.1 (Betaproteobacteria); 1 of 46 orthologous groups of one pathway present.

- Csa3, CRISPR-associated protein Csa3, CARF domain (COG3415): ABE85_RS04765 (WP_067270535.1, 370 aa), ABE85_RS06915 (WP_067271785.1, 363 aa)
Not found in this genome: Cas3 (COG1203), Csm5 (COG1332), Cmr4 (COG1336), Csm3 (COG1337), Cas2 (COG1343), Cas10 (COG1353), Cmr1 (COG1367), Csm2 (COG1421), Cas4 (COG1468), Csx1 (COG1517), Cas1 (COG1518), Csm4 (COG1567), Cas6 (COG1583), Cmr6 (COG1604), Cas5 (COG1688), Cmr3 (COG1769), Cas7 (COG1857), Cas3 (COG2254), Cmr5 (COG3337), Cas9 (COG3513), Cas7 (COG3649), Csm6 (COG4006), Cas4 (COG4343), Cas6a (COG5551), Cas10d (COG5930), Cas12a (COG5931), Cas3f (COG5932), Cas5f (COG5933), Cas6e (COG5934), Cas6f (COG5935), Cas7f (COG5936), Cas8a4 (COG5937), Cas8b1 (COG5938), Cas8b2 (COG5939), Cas8b3 (COG5940), Cas8c (COG5941), Cas8e (COG5942), Cas8f (COG5943), Cas8g1 (COG5944), Csb1gr7 (COG5945), Csb5gr5 (COG5946), Csc1gr5 (COG5947), Csc2gr7 (COG5948), Cse2gr11 (COG5949), Csx10gr5 (COG5950)

Pathway or system: CRISPR-Cas system.
